1,4-dihydroxy-2-naphthoate biosynthesis in Aeromicrobium erythreum

Class: Quinol/quinone metabolism. Proteins placed by automatic annotation (unreviewed entries).

Sub-pathway: 1,4-dihydroxy-2-naphthoate from chorismate
Step 2 of 7: 2-succinyl-5-enolpyruvyl-6-hydroxy-3-cyclohexene-1-carboxylic-acid synthase (EC 2.2.1.9). Genes: menD (AERYTH_03230, A0A0U4B6Y5)
  isochorismate + 2-oxoglutarate + H(+) = 5-enolpyruvoyl-6-hydroxy-2-succinyl-cyclohex-3-ene-1-carboxylate + CO2 [RHEA:25593]
Step 4 of 7: o-succinylbenzoate synthase (EC 4.2.1.113). Genes: menC (AERYTH_03225, A0A0U3SZ55)
  (1R,6R)-6-hydroxy-2-succinyl-cyclohexa-2,4-diene-1-carboxylate = 2-succinylbenzoate + H2O [RHEA:10196]
Step 6 of 7: 1,4-dihydroxy-2-naphthoyl-CoA synthase (EC 4.1.3.36). Genes: menB (AERYTH_15410, A0A0U4BLK7)
  2-succinylbenzoyl-CoA + H(+) = 1,4-dihydroxy-2-naphthoyl-CoA + H2O [RHEA:26562]
